A KEGG organism pathway
Organism: Elaeis guineensis (African oil palm) (Eukaryotes > Plants > Monocots > Palm family)
The steps and any description are KEGG's general ones. This genome's genes are matched to them by orthology.

## Reaction sequence 1
1) sn-Glycerol 3-phosphate => 1-Acyl-sn-glycerol 3-phosphate. sn-Glycerol 3-phosphate + Acyl-CoA <=> 1-Acyl-sn-glycerol 3-phosphate + CoA (R00851, EC 2.3.1.15). Catalysed by glycerol-3-phosphate O-acyltransferase: GPAT (105043957); glycerol-3-phosphate O-acyltransferase 3/4: 105035034, 105038022; glycerol-3-phosphate acyltransferase: 105032183, 105033467, 105039962, 105044984, 105045629, 105046257, 105047194, 105052609, 105057319, 105059048, 105059961.
2) 1-Acyl-sn-glycerol 3-phosphate => Phosphatidate. Phosphatidate + CoA <=> 1-Acyl-sn-glycerol 3-phosphate + Acyl-CoA (R02241, EC 2.3.1.51). Catalysed by 1-acyl-sn-glycerol-3-phosphate acyltransferase: 105043243; lysocardiolipin and lysophospholipid acyltransferase: 105055834; lysophospholipid acyltransferase: 105043400, 105054139, 105054597; lysophosphatidic acid acyltransferase / lysophosphatidylinositol acyltransferase: 105033594, 105035850; TAG lipase / steryl ester hydrolase / phospholipase A2 / LPA acyltransferase: 105045555, 105057653.
3) Phosphatidate => 1,2-Diacyl-sn-glycerol. Phosphatidate + H2O <=> 1,2-Diacyl-sn-glycerol + Orthophosphate (R02239, EC 3.1.3.4). Catalysed by phosphatidate phosphatase LPIN: 105041372, 105046158, 105048682; diacylglycerol diphosphate phosphatase / phosphatidate phosphatase: 105041274, 105041275, 105047043, 105048758.
4) 1,2-Diacyl-sn-glycerol => Triacylglycerol. Triacylglycerol + CoA <=> 1,2-Diacyl-sn-glycerol + Acyl-CoA (R02251, EC 2.3.1.20). Catalysed by diacylglycerol O-acyltransferase 1: 105040465, 105047643, 105047997; diacylglycerol O-acyltransferase 2, plant: 105043901, 105052865; diacylglycerol O-acyltransferase 3, plant: 105035148, 105040102; diacylglycerol/phytol O-acyltransferase: 105032118, 105033840.

## Reaction sequence 2
1) Triacylglycerol => 1,2-Diacyl-sn-glycerol. Triacylglycerol + H2O <=> 1,2-Diacyl-sn-glycerol + Fatty acid (R02250, EC 3.1.1.3). Catalysed by TAG lipase / steryl ester hydrolase / phospholipase A2 / LPA acyltransferase: 105045555, 105057653.
2) 1,2-Diacyl-sn-glycerol => 1-Acylglycerol. 1,2-Diacyl-sn-glycerol + H2O <=> 1-Acylglycerol + Fatty acid (R02687, EC 3.1.1.3). Catalysed by TAG lipase / steryl ester hydrolase / phospholipase A2 / LPA acyltransferase: 105045555, 105057653.
3) 1-Acylglycerol => Glycerol. 1-Acylglycerol + H2O <=> Glycerol + Fatty acid (R01351, EC 3.1.1.23). Catalysed by acylglycerol lipase: 105032760, 105032768, 105036557, 105046714, 105056382.

## Reaction sequence 3
1) D-Glucose 1-phosphate => UDP-glucose. UTP + D-Glucose 1-phosphate <=> Diphosphate + UDP-glucose (R00289, EC 2.7.7.9). Catalysed by UTP---glucose-1-phosphate uridylyltransferase: 105034415.
2) UDP-glucose => UDP-6-sulfoquinovose. UDP-glucose + Sulfite <=> UDP-6-sulfoquinovose + H2O (R05775, EC 3.13.1.1). Catalysed by UDP-sulfoquinovose synthase: 105034144.
3) UDP-6-sulfoquinovose + 1,2-Diacyl-sn-glycerol => Sulfoquinovosyldiacylglycerol. UDP-6-sulfoquinovose + 1,2-Diacyl-sn-glycerol <=> Sulfoquinovosyldiacylglycerol + UDP (R06867). Catalysed by sulfoquinovosyltransferase: 105035694.

## Further reactions
sn-Glycerol 3-phosphate => Glycerol. sn-Glycerol 3-phosphate + H2O <=> Glycerol + Orthophosphate (R00841, EC 3.1.3.21). Catalysed by (DL)-glycerol-3-phosphatase: 105039266, 105050374.
Glycerol => sn-Glycerol 3-phosphate. ATP + Glycerol <=> ADP + sn-Glycerol 3-phosphate (R00847, EC 2.7.1.30). Catalysed by glycerol kinase: 105033796, 105037686.
1,2-Diacyl-sn-glycerol => Phosphatidate. ATP + 1,2-Diacyl-sn-glycerol <=> ADP + Phosphatidate (R02240, EC 2.7.1.107). Catalysed by diacylglycerol kinase (ATP): 105037025, 105038590, 105039236, 105039595, 105045440, 105046983, 105050778, 105052685, 105058160, 140853262, 140858784.
1,2-Diacyl-3-beta-D-galactosyl-sn-glycerol => Digalactosyl-diacylglycerol. 1,2-Diacyl-3-beta-D-galactosyl-sn-glycerol + UDP-alpha-D-galactose <=> Digalactosyl-diacylglycerol + UDP (R04469, EC 2.4.1.241). Catalysed by digalactosyldiacylglycerol synthase: 105038316, 105045466, 105052064, 105056883.
Digalactosyl-diacylglycerol => 1,2-Diacyl-3-beta-D-galactosyl-sn-glycerol. Digalactosyl-diacylglycerol + H2O <=> 1,2-Diacyl-3-beta-D-galactosyl-sn-glycerol + D-Galactose (R04470, EC 3.2.1.22). Catalysed by alpha-galactosidase: 105035858, 105035979, 105057194.
1,2-Diacyl-3-beta-D-galactosyl-sn-glycerol => 1,2-Diacyl-3-O-[beta-D-galactosyl-(1->6)-beta-D-galactosyl]-sn-glycerol. 2 1,2-Diacyl-3-beta-D-galactosyl-sn-glycerol <=> 1,2-Diacyl-3-O-[beta-D-galactosyl-(1->6)-beta-D-galactosyl]-sn-glycerol + 1,2-Diacyl-sn-glycerol (R04472, EC 2.4.1.184). Catalysed by galactolipid galactosyltransferase: 105039984.
1,2-Diacyl-sn-glycerol => 1,2-Diacyl-3-beta-D-galactosyl-sn-glycerol. UDP-alpha-D-galactose + 1,2-Diacyl-sn-glycerol <=> UDP + 1,2-Diacyl-3-beta-D-galactosyl-sn-glycerol (R02691, EC 2.4.1.46). Catalysed by 1,2-diacylglycerol 3-beta-galactosyltransferase: 105033793, 105039544, 105049423, 105050115.
D-Glyceraldehyde <=> D-Glycerate. D-Glyceraldehyde + NAD+ + H2O <=> D-Glycerate + NADH + H+ (R01752, EC 1.2.1.3). Catalysed by aldehyde dehydrogenase (NAD+): 105039198, 105039648, 105043499, 105045021, 105050327, 105050328, 105051810, 105057340, 105059357; aldehyde dehydrogenase family 7 member A1: 105042090.
D-Glycerate => 3-Phospho-D-glycerate. ATP + D-Glycerate <=> ADP + 3-Phospho-D-glycerate (R01514, EC 2.7.1.31). Catalysed by D-glycerate 3-kinase: 105039298.
Glycerol <=> D-Glyceraldehyde. Glycerol + NADP+ <=> D-Glyceraldehyde + NADPH + H+ (R01041, EC 1.1.1.2). Catalysed by alcohol dehydrogenase (NADP+): 105034918, 105036547, 105045912, 105045914, 105046353, 105056886.

This pathway is Glycerolipid metabolism - Elaeis guineensis (African oil palm).
KEGG pathway egu00561
Class: Metabolism > Lipid metabolism

## Modules complete in this genome
Acylglycerol degradation (M00098)
Triacylglycerol biosynthesis (M00089)
Sulfoquinovosyldiacylglycerol (SQDG) biosynthesis, glucose-1P => SQDG (M01048)
